Complex: Predicted complex PCDHB11-PCDHB12-PCDHB13-PCDHB5
Organism: Homo sapiens
Complex Portal accession: CPX-16288

Components:
- PCDHB5 (Protocadherin beta-5, UniProt Q9Y5E4)
- PCDHB13 (Protocadherin beta-13, UniProt Q9Y5F0)
- PCDHB12 (Protocadherin beta-12, UniProt Q9Y5F1)
- PCDHB11 (Protocadherin beta-11, UniProt Q9Y5F2)

hu.MAP: huMAP3_10554.1
Evidence: machine learning method evidence used in automatic assertion (ECO:0008004)